One subsystem of Chlorella Ohadii GEM (fayazsoleymani/c_ohadii_GEM), a genome-scale metabolic model of Chlorella ohadii: 4 reactions and 4 genes.

- ATP + L-glutamate => gamma-L-glutamyl 5-phosphate + ADP in the cytoplasm. glutamate 5-kinase;gamma-glutamyl kinase (EC 2.7.2.11), encoded by KAI7837257.1 and KAI7845040.1.
- gamma-L-glutamyl 5-phosphate + NADPH + H+ => L-glutamate-5-semialdehyde + NADP+ + phosphate in the cytoplasm. glutamate-5-semialdehyde dehydrogenase;gamma-glutamyl phosphate reductase (EC 1.2.1.41), encoded by KAI7837257.1.
- L-glutamate-5-semialdehyde + L-glutamate => 2-oxoglutarate + L-ornithine in the cytoplasm. ornithine aminotransferase;ornithine delta-transaminase;ornithine delta-aminotransferase;ornithine-delta-aminotransferase (EC 2.6.1.13), encoded by KAI7836476.1.
- ETR-Quinones + L-proline => H+ + ETR-Quinols + (S)-1-pyrroline-5-carboxylate in the chloroplast. proline dehydrogenase (EC 1.5.5.2), encoded by KAI7839458.1.

Genes: KAI7837257.1, KAI7845040.1, KAI7839458.1, KAI7836476.1

Subsystem: L-Ndelta-acetylornithine biosynthesis